DNA replication in Rickettsia asembonensis

Class: Genetic information processing. Proteins placed by automatic annotation (unreviewed entries).

Member: ribonucleoside-diphosphate reductase (EC 1.17.4.1). Genes: SB78_02800 (A0A0C2QYG1), SB78_02790 (A0A0C2R9N9)
  a 2'-deoxyribonucleoside 5'-diphosphate + [thioredoxin]-disulfide + H2O = a ribonucleoside 5'-diphosphate + [thioredoxin]-dithiol [RHEA:23252]
